Thiamine diphosphate biosynthesis in Paenibacillus pasadenensis

Class: Cofactor biosynthesis. Proteins placed by automatic annotation (unreviewed entries).

Sub-pathway: thiamine phosphate from 4-amino-2-methyl-5-diphosphomethylpyrimidine and 4-methyl-5-(2-phosphoethyl)-thiazole
Step 1 of 1: thiamine phosphate synthase (EC 2.5.1.3). Genes: thiE (B8V81_3569, A0A2N5N460)
  2-(2-carboxy-4-methylthiazol-5-yl)ethyl phosphate + 4-amino-2-methyl-5-(diphosphooxymethyl)pyrimidine + 2 H(+) = thiamine phosphate + CO2 + diphosphate [RHEA:47848]
  4-methyl-5-(2-phosphooxyethyl)-thiazole + 4-amino-2-methyl-5-(diphosphooxymethyl)pyrimidine + H(+) = thiamine phosphate + diphosphate [RHEA:22328]
  2-[(2R,5Z)-2-carboxy-4-methylthiazol-5(2H)-ylidene]ethyl phosphate + 4-amino-2-methyl-5-(diphosphooxymethyl)pyrimidine + 2 H(+) = thiamine phosphate + CO2 + diphosphate [RHEA:47844]

Not placed at a step:
Member: glycine oxidase (EC 1.4.3.19). Genes: B8V81_3571 (A0A2N5N493)
  glycine + O2 + H2O = glyoxylate + H2O2 + NH4(+) [RHEA:11532]
Member: tRNA uracil 4-sulfurtransferase (EC 2.8.1.4). Genes: thiI (B8V81_4946, A0A2N5N861)
  [ThiI sulfur-carrier protein]-S-sulfanyl-L-cysteine + a uridine in tRNA + 2 reduced [2Fe-2S]-[ferredoxin] + ATP + H(+) = [ThiI sulfur-carrier protein]-L-cysteine + a 4-thiouridine in tRNA + 2 oxidized [2Fe-2S]-[ferredoxin] + AMP + diphosphate [RHEA:24176]
  [ThiS sulfur-carrier protein]-C-terminal Gly-Gly-AMP + S-sulfanyl-L-cysteinyl-[cysteine desulfurase] + AH2 = [ThiS sulfur-carrier protein]-C-terminal-Gly-aminoethanethioate + L-cysteinyl-[cysteine desulfurase] + A + AMP + 2 H(+) [RHEA:43340]
Member: phosphomethylpyrimidine synthase (EC 4.1.99.17). Genes: thiC (B8V81_3567, A0A2N5N456)
  5-amino-1-(5-phospho-beta-D-ribosyl)imidazole + S-adenosyl-L-methionine = 4-amino-2-methyl-5-(phosphooxymethyl)pyrimidine + CO + 5'-deoxyadenosine + formate + L-methionine + 3 H(+) [RHEA:24840]
Member: thiazole synthase (EC 2.8.1.10). Genes: thiG (B8V81_3570, A0A2N5N4C6)
  [ThiS sulfur-carrier protein]-C-terminal-Gly-aminoethanethioate + 2-iminoacetate + 1-deoxy-D-xylulose 5-phosphate = [ThiS sulfur-carrier protein]-C-terminal Gly-Gly + 2-[(2R,5Z)-2-carboxy-4-methylthiazol-5(2H)-ylidene]ethyl phosphate + 2 H2O + H(+) [RHEA:26297]
